A KEGG organism pathway
Organism: Xanthomonas tesorieronis (Prokaryotes > Bacteria > other Gammaproteobacteria > Xanthomonas)
Genes are placed on KEGG's reference pathway by orthology. The organism may not use every step.
Only part of this genome's gene assignments is listed here.

## Reaction sequence 1 (genes listed for only part of it)
(1) L-Methionine => S-Adenosyl-L-methionine. Orthophosphate + Diphosphate + S-Adenosyl-L-methionine <=> ATP + L-Methionine + H2O (R00177, EC 2.5.1.6). Catalysed by S-adenosylmethionine synthetase: metK (AB3X08_17880).
(2) S-Adenosyl-L-methionine => S-Adenosylmethioninamine. S-Adenosyl-L-methionine + H+ <=> S-Adenosylmethioninamine + CO2 (R00178, EC 4.1.1.50). Catalysed by S-adenosylmethionine decarboxylase: speD (AB3X08_20020).
(3) S-Adenosylmethioninamine => 5'-Methylthioadenosine. S-Adenosylmethioninamine + Putrescine <=> 5'-Methylthioadenosine + Spermidine (R01920, EC 2.5.1.16). Catalysed by spermidine synthase: speE (AB3X08_02335).
(4) 5'-Methylthioadenosine => 5-Methylthio-D-ribose. Reaction R01401.
(5) 5-Methylthio-D-ribose => S-Methyl-5-thio-D-ribose 1-phosphate. Reaction R04143.
* Alternative to steps 4-5: 5'-Methylthioadenosine => S-Methyl-5-thio-D-ribose 1-phosphate. 5'-Methylthioadenosine + Orthophosphate <=> Adenine + S-Methyl-5-thio-D-ribose 1-phosphate (R01402, EC 2.4.2.28). Catalysed by purine-nucleoside/S-methyl-5'-thioadenosine phosphorylase / adenosine deaminase: pgeF (AB3X08_05785).
(6) S-Methyl-5-thio-D-ribose 1-phosphate <=> S-Methyl-5-thio-D-ribulose 1-phosphate (R04420, EC 5.3.1.23). Catalysed by methylthioribose-1-phosphate isomerase: mtnA (AB3X08_10245).
(7) S-Methyl-5-thio-D-ribulose 1-phosphate => 2,3-Diketo-5-methylthiopentyl-1-phosphate. Reaction R07392.
(8) 2,3-Diketo-5-methylthiopentyl-1-phosphate => 2-Hydroxy-3-keto-5-methylthiopentenyl-1-phosphate. Reaction R07393.
(9) 2-Hydroxy-3-keto-5-methylthiopentenyl-1-phosphate => 1,2-Dihydroxy-5-(methylthio)pent-1-en-3-one. Reaction R07394.
* Alternative to steps 8-9: 2,3-Diketo-5-methylthiopentyl-1-phosphate => 1,2-Dihydroxy-5-(methylthio)pent-1-en-3-one. 2,3-Diketo-5-methylthiopentyl-1-phosphate + H2O <=> 1,2-Dihydroxy-5-(methylthio)pent-1-en-3-one + Orthophosphate (R07395, EC 3.1.3.77). Catalysed by enolase-phosphatase E1: mtnC (AB3X08_12010).
(10) 1,2-Dihydroxy-5-(methylthio)pent-1-en-3-one => 4-Methylthio-2-oxobutanoic acid. Reaction R07364.
(11) 4-Methylthio-2-oxobutanoic acid => L-Methionine. 4-Methylthio-2-oxobutanoic acid + L-Glutamate <=> L-Methionine + 2-Oxoglutarate (R07396, EC 2.6.1.57). Catalysed by aromatic-amino-acid transaminase: AB3X08_00125.

## Further reactions
* L-Aspartate => 4-Phospho-L-aspartate. ATP + L-Aspartate <=> ADP + 4-Phospho-L-aspartate (R00480, EC 2.7.2.4). Catalysed by bifunctional aspartokinase / homoserine dehydrogenase 1: thrA (AB3X08_12155).
* L-Aspartate 4-semialdehyde <=> L-Homoserine. L-Homoserine + NAD+ <=> L-Aspartate 4-semialdehyde + NADH + H+ (R01773, EC 1.1.1.3). Catalysed by bifunctional aspartokinase / homoserine dehydrogenase 1: thrA.
* L-Aspartate 4-semialdehyde <=> L-Homoserine. L-Homoserine + NADP+ <=> L-Aspartate 4-semialdehyde + NADPH + H+ (R01775, EC 1.1.1.3). Catalysed by bifunctional aspartokinase / homoserine dehydrogenase 1: thrA.
* L-Homocysteine => L-Methionine. 5-Methyltetrahydropteroyltri-L-glutamate + L-Homocysteine <=> Tetrahydropteroyltri-L-glutamate + L-Methionine (R04405, EC 2.1.1.14). Catalysed by 5-methyltetrahydropteroyltriglutamate--homocysteine methyltransferase: metE (AB3X08_21120).
* S-Adenosyl-L-homocysteine => L-Homocysteine. S-Adenosyl-L-homocysteine + H2O <=> Adenosine + L-Homocysteine (R00192, EC 3.13.2.1). Catalysed by adenosylhomocysteinase: ahcY (AB3X08_17930).
* L-Homocysteine => L-Methionine. S-Methyl-L-methionine + L-Homocysteine <=> 2 L-Methionine (R11063, EC 2.1.1.10). Catalysed by homocysteine S-methyltransferase: mmuM (AB3X08_14530).
* 2-Oxobutanoate <=> (S)-2-Aminobutanoate. (S)-2-Aminobutanoate + 2-Oxoglutarate <=> 2-Oxobutanoate + L-Glutamate (R10991, EC 2.6.1.42). Catalysed by branched-chain amino acid aminotransferase: AB3X08_17410.
* Mercaptopyruvate => Pyruvate. Mercaptopyruvate + Thioredoxin <=> Hydrogen sulfide + Pyruvate + Thioredoxin disulfide (R03105, EC 2.8.1.2). Catalysed by thiosulfate/3-mercaptopyruvate sulfurtransferase: AB3X08_08600.
* O-Phospho-L-serine <=> 3-Phosphonooxypyruvate. O-Phospho-L-serine + 2-Oxoglutarate <=> 3-Phosphonooxypyruvate + L-Glutamate (R04173, EC 2.6.1.52). Catalysed by phosphoserine aminotransferase: serC (AB3X08_10385).
* 3-Phosphonooxypyruvate <=> 3-Phospho-D-glycerate. 3-Phospho-D-glycerate + NAD+ <=> 3-Phosphonooxypyruvate + NADH + H+ (R01513, EC 1.1.1.95). Catalysed by D-3-phosphoglycerate dehydrogenase / 2-oxoglutarate reductase: serA (AB3X08_11975).

This pathway is Cysteine and methionine metabolism - Xanthomonas tesorieronis.
KEGG pathway xts00270
Class: Metabolism > Amino acid metabolism

## Modules complete in this genome
* Methionine salvage pathway (M00034)
